5-methoxycarbonylmethyl-2-thiouridine-tRNA biosynthesis in Gongylonema pulchrum

Class: tRNA modification. Proteins placed by automatic annotation (unreviewed entries).

Other members. Genes: GPUH_LOCUS12589 (A0A183DV48), GPUH_LOCUS15542 (A0A183E3K1), GPUH_LOCUS15769 (A0A183E478), GPUH_LOCUS16283 (A0A183E5P1), GPUH_LOCUS17001 (A0A183E7R0), GPUH_LOCUS23243 (A0A183EQK2)
